One subsystem of Gut microbiome atlas model msp_1978, a genome-scale metabolic model of unclassified Bacteroidales (metagenomic species pangenome msp_1978): 5 reactions.
The model file names no subsystems; reactions are grouped by the subsystem or pathway that their identifiers have in BiGG, VMH, KEGG or MetaCyc, so a group may be only a fragment of its pathway.

reaction | equation | compartment | EC | gene rule | PMID
5-Dehydro-4-deoxy-D-glucarate tartronate-semialdehyde-lyase | 5-Dehydro-4-deoxy-D-glucarate ⇌ Pyruvate + Tartronate semialdehyde | cytosol | 4.1.2.20 | - | -
rxn02346 | Pyruvate + Tartronate semialdehyde ⇌ 2-Dehydro-3-deoxy-D-glucarate | cytosol | 4.1.2.20 | - | -
rxn07486 | L-Ascorbate + H+ + Protein N-pros-phosphohistidine → Protein histidine + L-Ascorbate 6-phosphate | cytosol | 2.7.1.69 | - | -
rxn07489 | H2O + L-Galactose 1-phosphate → Phosphate + H+ + L-Galactose | cytosol | 3.1.3.- | - | -
rxn07490 | NAD + L-Galactose ⇌ NADH + H+ + L-Galactono-1,4-lactone | cytosol | 1.1.1.122 | - | -

Subsystem: Ascorbate and aldarate metabolism